Organism: Flavobacterium piscinae. Proteins placed by automatic annotation (unreviewed entries).

Member: dTDP-4-dehydrorhamnose 3,5-epimerase (EC 5.1.3.13). Genes: rfbC (EQG68_05210, A0A4V1N4W9)
  dTDP-4-dehydro-6-deoxy-alpha-D-glucose = dTDP-4-dehydro-beta-L-rhamnose [RHEA:16969]
Member: dTDP-4-dehydrorhamnose reductase (EC 1.1.1.133). Genes: rfbD (EQG68_05205, A0A4Q1KV29)
  dTDP-beta-L-rhamnose + NADP(+) = dTDP-4-dehydro-beta-L-rhamnose + NADPH + H(+) [RHEA:21796]

Pathway: dTDP-L-rhamnose biosynthesis (carbohydrate biosynthesis) in Flavobacterium piscinae.
